# Butanoate metabolism - Arthrobacter caoxuetaonis
KEGG pathway acao00650
Organism: Arthrobacter caoxuetaonis (Prokaryotes > Bacteria > Actinomycetota > Arthrobacter)
Projected from a reference pathway through KEGG orthologs, so not all of it need apply to this organism.
Class: Metabolism > Carbohydrate metabolism

## GABA (gamma-Aminobutyrate) shunt (module M00027, complete in this genome)
(1) L-Glutamate => 4-Aminobutanoate. L-Glutamate <=> 4-Aminobutanoate + CO2 (R00261, EC 4.1.1.15). Catalysed by glutamate decarboxylase: NF551_08135.
(2) 4-Aminobutanoate <=> Succinate semialdehyde. 4-Aminobutanoate + 2-Oxoglutarate <=> Succinate semialdehyde + L-Glutamate (R01648, EC 2.6.1.19). Catalysed by 4-aminobutyrate aminotransferase / (S)-3-amino-2-methylpropionate transaminase / 5-aminovalerate transaminase: gabT (NF551_13365).
(3) Succinate semialdehyde => Succinate. Succinate semialdehyde + NAD+ + H2O <=> Succinate + NADH + H+ (R00713, EC 1.2.1.16). Catalysed by succinate-semialdehyde dehydrogenase / glutarate-semialdehyde dehydrogenase: NF551_04825, NF551_05060. Alternatively: Succinate semialdehyde + NADP+ + H2O <=> Succinate + NADPH + H+ (R00714, EC 1.2.1.16, 1.2.1.79). Catalysed by succinate-semialdehyde dehydrogenase / glutarate-semialdehyde dehydrogenase: NF551_04825, NF551_05060.

## Ketone body biosynthesis, acetyl-CoA => acetoacetate/3-hydroxybutyrate/acetone (module M00088, partly present)
(1) Acetyl-CoA <=> Acetoacetyl-CoA. 2 Acetyl-CoA <=> CoA + Acetoacetyl-CoA (R00238, EC 2.3.1.16, 2.3.1.9). Catalysed by acetyl-CoA C-acetyltransferase: NF551_08540, NF551_10720, NF551_12890, NF551_07365.
(2) Acetoacetyl-CoA + Acetyl-CoA => (S)-3-Hydroxy-3-methylglutaryl-CoA. Reaction R01978. No gene is listed for this step.
(3) (S)-3-Hydroxy-3-methylglutaryl-CoA => Acetoacetate + Acetyl-CoA. (S)-3-Hydroxy-3-methylglutaryl-CoA <=> Acetyl-CoA + Acetoacetate (R01360, EC 4.1.3.4). Catalysed by hydroxymethylglutaryl-CoA lyase: NF551_02580.
(4) Acetoacetate <=> (R)-3-Hydroxybutanoate. (R)-3-Hydroxybutanoate + NAD+ <=> Acetoacetate + NADH + H+ (R01361, EC 1.1.1.30). Catalysed by 3-hydroxybutyrate dehydrogenase: NF551_11500.
(5) From the product of step 3: Acetoacetate => Acetone. Reaction R01366. No gene is listed for this step.

## Further reactions
- Acetoacetate <=> Acetoacetyl-CoA. Succinyl-CoA + Acetoacetate <=> Succinate + Acetoacetyl-CoA (R00410, EC 2.8.3.5). Catalysed by 3-oxoacid CoA-transferase subunit A: NF551_00815; 3-oxoacid CoA-transferase subunit B: NF551_00820, NF551_05810.
- Acetoacetate => Acetoacetyl-CoA. ATP + Acetoacetate + CoA <=> AMP + Diphosphate + Acetoacetyl-CoA (R01357, EC 6.2.1.16). Catalysed by acetoacetyl-CoA synthetase: NF551_10730.
- Propan-2-ol <=> Acetone. Propan-2-ol + NAD+ <=> Acetone + NADH + H+ (R10703, EC 1.1.1.-). Catalysed by alcohol dehydrogenase: NF551_04185; alcohol dehydrogenase: NF551_13315; NAD+-dependent secondary alcohol dehydrogenase Adh1: NF551_03630.
- Succinate <=> Fumarate. Quinone + Succinate <=> Hydroquinone + Fumarate (R02164, EC 1.3.5.1). Catalysed by succinate dehydrogenase flavoprotein subunit: sdhA (NF551_04475); succinate dehydrogenase iron-sulfur subunit: NF551_04470; succinate dehydrogenase cytochrome b subunit: sdhC (NF551_04485); succinate dehydrogenase membrane anchor subunit: NF551_04480.
- (R)-Malate <=> Pyruvate. (R)-Malate + NAD+ <=> Pyruvate + CO2 + NADH + H+ (R00215, EC 1.1.1.83). Catalysed by tartrate dehydrogenase/decarboxylase / D-malate dehydrogenase: NF551_07795.
- Pyruvate => (S)-2-Acetolactate. (S)-2-Acetolactate + CO2 <=> 2 Pyruvate (R00226, EC 2.2.1.6). Catalysed by acetolactate synthase I/II/III large subunit: NF551_03070, NF551_03125, NF551_10675; acetolactate synthase I/III small subunit: ilvN (NF551_10670).
- (S)-3-Hydroxybutanoyl-CoA <=> Acetoacetyl-CoA. (S)-3-Hydroxybutanoyl-CoA + NADP+ <=> Acetoacetyl-CoA + NADPH + H+ (R01976, EC 1.1.1.157). Catalysed by 3-hydroxybutyryl-CoA dehydrogenase: NF551_13585.
- Succinyl-CoA <=> Succinate. Succinyl-CoA + Acetate <=> Acetyl-CoA + Succinate (R10343, EC 2.8.3.18). Catalysed by succinyl-CoA:acetate CoA-transferase: NF551_15125.

## Compounds on the reference map, across all species
Pyruvate; Acetyl-CoA; L-Glutamate; 2-Oxoglutarate; Succinate; Succinyl-CoA; Fumarate; Methanol; Butanoyl-CoA; Acetoacetate; Acetone; Succinate semialdehyde; Butanoic acid; Acetoacetyl-CoA; 4-Aminobutanoate; (S)-3-Hydroxy-3-methylglutaryl-CoA; (R)-Malate; Diacetyl; (R)-Acetoin; Crotonoyl-CoA; 4-Hydroxybutanoic acid; (R)-3-Hydroxybutanoate; (S)-3-Hydroxybutanoyl-CoA; Maleic acid; Butanal; (S)-Acetoin; Propan-2-ol; Vinylacetyl-CoA; Glutaconyl-1-CoA; Butanoylphosphate; 2-Hydroxyglutarate; (R,R)-Butane-2,3-diol; (S,S)-Butane-2,3-diol; 2-Hydroxyglutaryl-CoA; (R)-3-Hydroxybutanoyl-CoA; (R)-3-((R)-3-Hydroxybutanoyloxy)butanoate; (S)-2-Acetolactate; 1-Butanol; Poly-beta-hydroxybutyrate; 3-Butynoate; 3-Butyn-1-al; 3-Butyn-1-ol; 4-Hydroxybutyryl-CoA; Methyl acetate; meso-2,3-Butanediol; Propane; Butane

## Modules complete in this genome
- GABA (gamma-Aminobutyrate) shunt (M00027)

## Related pathways
- Glycolysis / Gluconeogenesis; Citrate cycle (TCA cycle); Alanine, aspartate and glutamate metabolism; Arginine and proline metabolism; Pyruvate metabolism; Vitamin B6 metabolism
